L-arginine degradation via ADI pathway in Vibrio alginolyticus NBRC 15630 = ATCC 17749

Class: Amino-acid degradation. Proteins placed by automatic annotation (unreviewed entries).

Sub-pathway: carbamoyl phosphate from L-arginine
Step 1 of 2: arginine deiminase (EC 3.5.3.6). Genes: arcA (N646_1744, A0A2I3CBB4)
  L-arginine + H2O = L-citrulline + NH4(+) [RHEA:19597]
